A KEGG organism pathway
Organism: Caproicibacterium amylolyticum (Prokaryotes > Bacteria > Clostridia > Caproicibacterium)
Derived from the reference map by orthology, which does not show that the pathway is active here.

## Reactions
Acetoacetyl-CoA => Acetyl-CoA. 2 Acetyl-CoA <=> CoA + Acetoacetyl-CoA (R00238, EC 2.3.1.9). Catalysed by acetyl-CoA C-acetyltransferase: H6X83_06045.
Cadaverine => 5-Aminopentanal. Cadaverine + 2-Oxoglutarate <=> 5-Aminopentanal + L-Glutamate (R12214, EC 2.6.1.82). Catalysed by putrescine aminotransferase: H6X83_12845.
D-Lysine <=> 6-Amino-2-oxohexanoate. D-Lysine + 2-Oxo acid <=> 6-Amino-2-oxohexanoate + D-Amino acid (R02851, EC 2.6.1.21). Catalysed by D-alanine transaminase: H6X83_02380.

This pathway is Lysine degradation - Caproicibacterium amylolyticum.
KEGG pathway caml00310
Class: Metabolism > Amino acid metabolism
